Pathway: Pentose phosphate pathway - Methanothermobacter marburgensis
KEGG pathway mmg00030
Organism: Methanothermobacter marburgensis (Prokaryotes > Archaea > Methanobacteriota > Methanothermobacter)
Projected from a reference pathway through KEGG orthologs, so not all of it need apply to this organism.
Class: Metabolism > Carbohydrate metabolism

Pentose phosphate pathway, archaea, fructose-6P => ribose-5P (module M00580, complete in this genome)
Step 1: D-Fructose 6-phosphate <=> D-arabino-Hex-3-ulose 6-phosphate. D-arabino-Hex-3-ulose 6-phosphate <=> D-Fructose 6-phosphate (R05339, EC 5.3.1.27). Catalysed by 6-phospho-3-hexuloisomerase: phi1 (MTBMA_c01320), phi2 (MTBMA_c06990).
Step 2: D-arabino-Hex-3-ulose 6-phosphate <=> D-Ribulose 5-phosphate. D-Ribulose 5-phosphate + Formaldehyde <=> D-arabino-Hex-3-ulose 6-phosphate (R05338, EC 4.1.2.43). Catalysed by 3-hexulose-6-phosphate synthase: MTBMA_c12830; bifunctional enzyme Fae/Hps: fae_hps (MTBMA_c00570).
Step 3: D-Ribulose 5-phosphate <=> D-Ribose 5-phosphate. D-Ribose 5-phosphate <=> D-Ribulose 5-phosphate (R01056, EC 5.3.1.6). Catalysed by ribose 5-phosphate isomerase A: rpiA (MTBMA_c09880).

Further reactions
  D-Fructose 1,6-bisphosphate <=> D-Glyceraldehyde 3-phosphate. D-Fructose 1,6-bisphosphate <=> Glycerone phosphate + D-Glyceraldehyde 3-phosphate (R01068, EC 4.1.2.13). Catalysed by fructose 1,6-bisphosphate aldolase/phosphatase: MTBMA_c02650; fructose-bisphosphate aldolase / 2-amino-3,7-dideoxy-D-threo-hept-6-ulosonate synthase: fbaB (MTBMA_c09600).
  D-Ribose 5-phosphate <=> 5-Phospho-alpha-D-ribose 1-diphosphate. ATP + D-Ribose 5-phosphate <=> AMP + 5-Phospho-alpha-D-ribose 1-diphosphate (R01049, EC 2.7.6.1). Catalysed by ribose-phosphate pyrophosphokinase: prs (MTBMA_c11800).
  D-Fructose 1,6-bisphosphate => D-Fructose 6-phosphate. D-Fructose 1,6-bisphosphate + H2O <=> D-Fructose 6-phosphate + Orthophosphate (R00762, EC 3.1.3.11). Catalysed by fructose 1,6-bisphosphate aldolase/phosphatase: MTBMA_c02650.
  alpha-D-Ribose 1-phosphate <=> D-Ribose 5-phosphate (R01057, EC 5.4.2.2). Catalysed by phosphomannomutase / phosphoglucomutase: MTBMA_c01700.
  2-Deoxy-D-ribose 5-phosphate <=> D-Glyceraldehyde 3-phosphate. 2-Deoxy-D-ribose 5-phosphate <=> D-Glyceraldehyde 3-phosphate + Acetaldehyde (R01066, EC 4.1.2.4). Catalysed by deoxyribose-phosphate aldolase: deoC (MTBMA_c12150).

Modules complete in this genome
  PRPP biosynthesis, ribose-5P => PRPP (M00005)
  Pentose phosphate pathway, archaea, fructose-6P => ribose-5P (M00580)
